Organism: Flavobacterium omnivorum. Proteins placed by automatic annotation (unreviewed entries).

Sub-pathway: 7,8-dihydroneopterin triphosphate from GTP
Step 1 of 1: GTP cyclohydrolase I (EC 3.5.4.16). Genes: folE (SAMN04488062_102186, A0A1G7X687), folE (SAMN04488062_10692, A0A1G8BMA8)
  GTP + H2O = 7,8-dihydroneopterin 3'-triphosphate + formate + H(+) [RHEA:17473]

Pathway: 7,8-dihydroneopterin triphosphate biosynthesis (cofactor biosynthesis) in Flavobacterium omnivorum.
